Organism: Lolium perenne

Inferred computationally, by protein orthology, from the curated rice pathway; names of forms and residue numbers follow that pathway's proteins.

Steps in order:

Reaction 1: Glycerol kinase
Reaction: ATP + Glycerol -> ADP + G3P
Takes place in: cytosol
Catalysed by: glycerol kinase, glycerol kinase activity (EC 2.7.1.30)
Where:
  G3P = sn-glycerol 3-phosphate(2-)
  glycerol kinase = any of KYUSg_chr2.53334, KYUSg_chr6.25948
Leads to: step 2

Reaction 2: Glycerol-3-phosphate dehydrogenase
Reaction: G3P + ubiquinone -> DHAP + ubiquinol
Takes place in: cytosol
Catalysed by: Homologues of glycerol-3-phosphate dehydrogenase (LOC_Os04g14790), glycerol-3-phosphate dehydrogenase (quinone) activity (EC 1.1.5.3)
Where:
  ubiquinone = ubiquinones
  DHAP = glycerone phosphate(2-)
  Homologues of glycerol-3-phosphate dehydrogenase (LOC_Os04g14790) = any of KYUSg_chr2.1983, KYUSg_chr2.1985

Genes (4): KYUSg_chr2.1983, KYUSg_chr2.1985, KYUSg_chr2.53334, KYUSg_chr6.25948

Pathway: Glycerol degradation I
Plant Reactome R-LPR-1119321; GO: glycerol catabolic process (GO:0019563)

Parent pathway: Carbohydrate metabolism